L-threonine biosynthesis in Streptococcus milleri

Class: Amino-acid biosynthesis. Proteins placed by automatic annotation (unreviewed entries).

Sub-pathway: L-threonine from L-aspartate
Step 1 of 5: aspartate kinase (EC 2.7.2.4). Genes: lysC (NCTC11063_00296, A0A380L251)
  L-aspartate + ATP = 4-phospho-L-aspartate + ADP [RHEA:23776]
Step 2 of 5: aspartate-semialdehyde dehydrogenase (EC 1.2.1.11). Genes: asd (NCTC11063_00741, A0A380L1S5)
  L-aspartate 4-semialdehyde + phosphate + NADP(+) = 4-phospho-L-aspartate + NADPH + H(+) [RHEA:24284]
Step 3 of 5: homoserine dehydrogenase (EC 1.1.1.3). Genes: thrA (NCTC11063_00818, A0A380L483)
  L-homoserine + NADP(+) = L-aspartate 4-semialdehyde + NADPH + H(+) [RHEA:15761]
Step 4 of 5: homoserine kinase (EC 2.7.1.39). Genes: thrB (NCTC11063_00819, A0A380L2J3)
  L-homoserine + ATP = O-phospho-L-homoserine + ADP + H(+) [RHEA:13985]
